Carnitine biosynthesis in Anopheles melas

Class: Amine and polyamine biosynthesis. Proteins placed by automatic annotation (unreviewed entries).

Member: trimethyllysine dioxygenase (EC 1.14.11.8). Genes: AMEC000015 (A0A182TCU2)
  N(6),N(6),N(6)-trimethyl-L-lysine + 2-oxoglutarate + O2 = (3S)-3-hydroxy-N(6),N(6),N(6)-trimethyl-L-lysine + succinate + CO2 [RHEA:14181]
Other members. Genes: AMEC019914 (A0A182UGC9)
